Biotin biosynthesis in Campylobacter massiliensis

Class: Cofactor biosynthesis. Proteins placed by automatic annotation (unreviewed entries).

Sub-pathway: biotin from 7,8-diaminononanoate
Step 2 of 2: biotin synthase (EC 2.8.1.6). Genes: bioB (H7R39_06260, A0A842J7V7)
  (4R,5S)-dethiobiotin + (sulfur carrier)-SH + 2 reduced [2Fe-2S]-[ferredoxin] + 2 S-adenosyl-L-methionine = (sulfur carrier)-H + biotin + 2 5'-deoxyadenosine + 2 L-methionine + 2 oxidized [2Fe-2S]-[ferredoxin] [RHEA:22060]
